A KEGG organism pathway
Organism: Mycolicibacterium gadium (Prokaryotes > Bacteria > Actinomycetota > Mycolicibacterium)
Projected from a reference pathway through KEGG orthologs, so not all of it need apply to this organism.

[Reaction sequence 1]
Step 1: Cob(II)yrinate a,c diamide => Adenosyl cobyrinate a,c diamide. 2 ATP + 2 Cob(II)yrinate a,c diamide + [Reduced NADPH---hemoprotein reductase] <=> 2 Triphosphate + 2 Adenosyl cobyrinate a,c diamide + [Oxidized NADPH---hemoprotein reductase] (R12184, EC 2.5.1.17). Catalysed by cob(I)alamin adenosyltransferase: MGAD_55490; cob(I)alamin adenosyltransferase: cobO (MGAD_16240).
Step 2: Adenosyl cobyrinate a,c diamide => Adenosyl cobyrinate hexaamide. Adenosyl cobyrinate a,c diamide + 4 L-Glutamine + 4 ATP + 4 H2O <=> Adenosyl cobyrinate hexaamide + 4 L-Glutamate + 4 Orthophosphate + 4 ADP (R05225, EC 6.3.5.10). Catalysed by adenosylcobyric acid synthase: cobQ (MGAD_16480).
Step 3: Adenosyl cobyrinate hexaamide => Adenosyl cobinamide. ATP + Adenosyl cobyrinate hexaamide + (R)-1-Aminopropan-2-ol <=> ADP + Orthophosphate + Adenosyl cobinamide (R07302, EC 6.3.1.10). Catalysed by adenosylcobinamide-phosphate synthase: cobD (MGAD_03780).
Step 4: Adenosyl cobinamide => Adenosyl cobinamide phosphate. Adenosyl cobinamide + ATP <=> Adenosyl cobinamide phosphate + ADP (R05221, EC 2.7.1.156). Catalysed by adenosylcobinamide kinase / adenosylcobinamide-phosphate guanylyltransferase: cobU (MGAD_04280). Alternatively: Adenosyl cobinamide + GTP <=> Adenosyl cobinamide phosphate + GDP (R06558, EC 2.7.1.156). Catalysed by adenosylcobinamide kinase / adenosylcobinamide-phosphate guanylyltransferase: cobU.
Alternative to steps 3-4: Adenosyl cobyrinate hexaamide => Adenosyl cobinamide phosphate. Adenosyl cobyrinate hexaamide + D-1-Aminopropan-2-ol O-phosphate + ATP <=> Adenosyl cobinamide phosphate + ADP + Orthophosphate (R06529, EC 6.3.1.10). Catalysed by adenosylcobinamide-phosphate synthase: cobD.
Step 5: Adenosyl cobinamide phosphate => Adenosine-GDP-cobinamide. Adenosyl cobinamide phosphate + GTP <=> Adenosine-GDP-cobinamide + Diphosphate (R05222, EC 2.7.7.62). Catalysed by adenosylcobinamide kinase / adenosylcobinamide-phosphate guanylyltransferase: cobU.
Step 6: New starting compound: Dimethylbenzimidazole => N1-(5-Phospho-alpha-D-ribosyl)-5,6-dimethylbenzimidazole. Nicotinate D-ribonucleotide + Dimethylbenzimidazole <=> Nicotinate + N1-(5-Phospho-alpha-D-ribosyl)-5,6-dimethylbenzimidazole + H+ (R04148, EC 2.4.2.21). Catalysed by nicotinate-nucleotide--dimethylbenzimidazole phosphoribosyltransferase: cobT (MGAD_04270).
Step 7: N1-(5-Phospho-alpha-D-ribosyl)-5,6-dimethylbenzimidazole => alpha-Ribazole. N1-(5-Phospho-alpha-D-ribosyl)-5,6-dimethylbenzimidazole + H2O <=> alpha-Ribazole + Orthophosphate (R04594, EC 3.1.3.73). Catalysed by ribonuclease H / adenosylcobalamin/alpha-ribazole phosphatase: MGAD_03850.
Step 8: Adenosine-GDP-cobinamide + alpha-Ribazole => Cobamide coenzyme. Cobamide coenzyme + GMP <=> Adenosine-GDP-cobinamide + alpha-Ribazole (R05223, EC 2.7.8.26). Catalysed by adenosylcobinamide-GDP ribazoletransferase: cobS (MGAD_04260).

[Reaction sequence 2]
Step 1: L-Glutamyl-tRNA(Glu) => (S)-4-Amino-5-oxopentanoate. L-Glutamyl-tRNA(Glu) + NADPH + H+ <=> (S)-4-Amino-5-oxopentanoate + tRNA(Glu) + NADP+ (R04109, EC 1.2.1.70). Catalysed by glutamyl-tRNA reductase: hemA (MGAD_49330).
Step 2: (S)-4-Amino-5-oxopentanoate => 5-Aminolevulinate. 5-Aminolevulinate <=> (S)-4-Amino-5-oxopentanoate (R02272, EC 5.4.3.8). Catalysed by glutamate-1-semialdehyde 2,1-aminomutase: hemL (MGAD_49490).
Step 3: 5-Aminolevulinate => Porphobilinogen. 2 5-Aminolevulinate <=> Porphobilinogen + 2 H2O (R00036, EC 4.2.1.24). Catalysed by porphobilinogen synthase: hemB (MGAD_49360).
Step 4: Porphobilinogen => Hydroxymethylbilane. 4 Porphobilinogen + H2O <=> Hydroxymethylbilane + 4 Ammonia (R00084, EC 2.5.1.61). Catalysed by hydroxymethylbilane synthase: hemC (MGAD_49340).
Step 5: Hydroxymethylbilane => Uroporphyrinogen III. Hydroxymethylbilane <=> Uroporphyrinogen III + H2O (R03165, EC 4.2.1.75). Catalysed by uroporphyrinogen-III synthase: MGAD_45910; uroporphyrinogen III methyltransferase / synthase: hemD (MGAD_49350).
Step 6: Uroporphyrinogen III => Coproporphyrinogen III. Uroporphyrinogen III <=> Coproporphyrinogen III + 4 CO2 (R03197, EC 4.1.1.37). Catalysed by uroporphyrinogen decarboxylase: hemE (MGAD_14470).
Step 7: Coproporphyrinogen III => Coproporphyrin III. Coproporphyrinogen III + 3 Oxygen <=> Coproporphyrin III + 3 Hydrogen peroxide (R04178, EC 1.3.3.15). Catalysed by protoporphyrinogen/coproporphyrinogen III oxidase: hemG (MGAD_14460).
Step 8: Coproporphyrin III => Fe-coproporphyrin III. Fe-coproporphyrin III + 2 H+ <=> Coproporphyrin III + Fe2+ (R11329, EC 4.99.1.9). Catalysed by protoporphyrin/coproporphyrin ferrochelatase: hemH (MGAD_11670).
Step 9: Fe-coproporphyrin III => Heme. Fe-coproporphyrin III + 2 Hydrogen peroxide <=> Heme + 2 CO2 + 4 H2O (R11522, EC 1.3.98.5). Catalysed by hydrogen peroxide-dependent heme synthase: MGAD_14450.

[Reaction sequence 3]
Step 1: L-Glutamyl-tRNA(Glu) => (S)-4-Amino-5-oxopentanoate. Reaction R04109 (hemA), as in step 1 of reaction sequence 2.
Step 2: (S)-4-Amino-5-oxopentanoate => 5-Aminolevulinate. Reaction R02272 (hemL), as in step 2 of reaction sequence 2.
Step 3: 5-Aminolevulinate => Porphobilinogen. Reaction R00036 (hemB), as in step 3 of reaction sequence 2.
Step 4: Porphobilinogen => Hydroxymethylbilane. Reaction R00084 (hemC), as in step 4 of reaction sequence 2.
Step 5: Hydroxymethylbilane => Uroporphyrinogen III. Reaction R03165 (MGAD_45910, hemD), as in step 5 of reaction sequence 2.
Step 6: Uroporphyrinogen III => Precorrin 2. 2 S-Adenosyl-L-methionine + Uroporphyrinogen III <=> 2 S-Adenosyl-L-homocysteine + Precorrin 2 (R03194, EC 2.1.1.107). Catalysed by uroporphyrin-III C-methyltransferase / precorrin-2 dehydrogenase / sirohydrochlorin ferrochelatase: cobA (MGAD_16220); uroporphyrinogen III methyltransferase / synthase: hemD.
Step 7: Precorrin 2 => Sirohydrochlorin. Precorrin 2 + NAD+ <=> Sirohydrochlorin + NADH + H+ (R03947, EC 1.3.1.76). Catalysed by uroporphyrin-III C-methyltransferase / precorrin-2 dehydrogenase / sirohydrochlorin ferrochelatase: cobA.
Step 8: Sirohydrochlorin => Siroheme. Siroheme + 2 H+ <=> Fe2+ + Sirohydrochlorin (R02864, EC 4.99.1.4). Catalysed by uroporphyrin-III C-methyltransferase / precorrin-2 dehydrogenase / sirohydrochlorin ferrochelatase: cobA.

[Reaction sequence 4]
Step 1: Uroporphyrinogen III => Precorrin 2. Reaction R03194 (cobA, hemD), as in step 6 of reaction sequence 3.
Step 2: Precorrin 2 => Precorrin 3A. S-Adenosyl-L-methionine + Precorrin 2 <=> S-Adenosyl-L-homocysteine + Precorrin 3A + H+ (R03948, EC 2.1.1.130). Catalysed by precorrin-2 C20-methyltransferase / precorrin-3B C17-methyltransferase: MGAD_10220.
Step 3: Precorrin 3A => Precorrin 3B. Precorrin 3A + Oxygen + NADH + H+ <=> Precorrin 3B + NAD+ + H2O (R05217, EC 1.14.13.83). Catalysed by precorrin-3B synthase: cobG (MGAD_10200).
Step 4: Precorrin 3B => Precorrin 4. S-Adenosyl-L-methionine + Precorrin 3B <=> S-Adenosyl-L-homocysteine + Precorrin 4 (R05180, EC 2.1.1.131). Catalysed by precorrin-2 C20-methyltransferase / precorrin-3B C17-methyltransferase: MGAD_10220.
Step 5: Precorrin 4 => Precorrin 5. S-Adenosyl-L-methionine + Precorrin 4 <=> S-Adenosyl-L-homocysteine + Precorrin 5 (R05181, EC 2.1.1.133). Catalysed by precorrin-4/cobalt-precorrin-4 C11-methyltransferase: cobM (MGAD_10250).
Step 6: Precorrin 5 => Precorrin 6X. Precorrin 6X + Acetate + S-Adenosyl-L-homocysteine <=> Precorrin 5 + S-Adenosyl-L-methionine + H2O (R05219, EC 2.1.1.152). Catalysed by precorrin-6A synthase: cobF (MGAD_33070).
Step 7: Precorrin 6X => Precorrin 6Y. Precorrin 6Y + NADP+ <=> Precorrin 6X + NADPH + H+ (R05150, EC 1.3.1.54). Catalysed by precorrin-6A/cobalt-precorrin-6A reductase: cobK (MGAD_10240).
Step 8: Precorrin 6Y => Precorrin 8X. 2 S-Adenosyl-L-methionine + Precorrin 6Y <=> 2 S-Adenosyl-L-homocysteine + Precorrin 8X + CO2 (R05149, EC 2.1.1.132). Catalysed by precorrin-6B C5,15-methyltransferase / cobalt-precorrin-6B C5,C15-methyltransferase: cobL (MGAD_10260).
Step 9: Precorrin 8X <=> Hydrogenobyrinate (R05177, EC 5.4.99.61). Catalysed by precorrin-8X/cobalt-precorrin-8 methylmutase: cobH (MGAD_10210).
Step 10: Hydrogenobyrinate => Hydrogenobyrinate a,c diamide. Hydrogenobyrinate + 2 L-Glutamine + 2 ATP + 2 H2O <=> Hydrogenobyrinate a,c diamide + 2 Orthophosphate + 2 L-Glutamate + 2 ADP (R05224, EC 6.3.5.9). Catalysed by cobyrinic acid a,c-diamide synthase: cobB_2 (MGAD_16230).
Step 11: Hydrogenobyrinate a,c diamide => Cob(II)yrinate a,c diamide. Hydrogenobyrinate a,c diamide + Cobalt ion + ATP + H2O <=> Cob(II)yrinate a,c diamide + Orthophosphate + ADP + H+ (R05227, EC 6.6.1.2). Catalysed by cobaltochelatase CobN: cobN (MGAD_10150).

[Reaction sequence 5 (genes listed for only part of it)]
Step 1: L-Glutamate => L-Glutamyl-tRNA(Glu). tRNA(Glu) + L-Glutamate + ATP <=> L-Glutamyl-tRNA(Glu) + Diphosphate + AMP (R05578, EC 6.1.1.17). Catalysed by glutamyl-tRNA synthetase: gltX_1 (MGAD_18250), gltX_2 (MGAD_39710).
Step 2: L-Glutamyl-tRNA(Glu) => (S)-4-Amino-5-oxopentanoate. Reaction R04109 (hemA), as in step 1 of reaction sequence 2.
Step 3: (S)-4-Amino-5-oxopentanoate => 5-Aminolevulinate. Reaction R02272 (hemL), as in step 2 of reaction sequence 2.
Step 4: 5-Aminolevulinate => Porphobilinogen. Reaction R00036 (hemB), as in step 3 of reaction sequence 2.
Step 5: Porphobilinogen => Hydroxymethylbilane. Reaction R00084 (hemC), as in step 4 of reaction sequence 2.
Step 6: Hydroxymethylbilane => Uroporphyrinogen III. Reaction R03165 (MGAD_45910, hemD), as in step 5 of reaction sequence 2.
Step 7: Uroporphyrinogen III => Coproporphyrinogen III. Reaction R03197 (hemE), as in step 6 of reaction sequence 2.
Step 8: Coproporphyrinogen III => Protoporphyrinogen IX. Reaction R03220 or R06895. No gene is listed for this step.
Step 9: Protoporphyrinogen IX => Protoporphyrin. Protoporphyrinogen IX + 3 Oxygen <=> Protoporphyrin + 3 Hydrogen peroxide (R03222, EC 1.3.3.4). Catalysed by protoporphyrinogen/coproporphyrinogen III oxidase: hemG.
Step 10: Protoporphyrin => Heme. Protoporphyrin + Fe2+ <=> Heme + 2 H+ (R00310, EC 4.98.1.1). Catalysed by protoporphyrin/coproporphyrin ferrochelatase: hemH.

[Further reactions]
Cobalt-sirohydrochlorin => Cobalt-factor III. Cobalt-sirohydrochlorin + S-Adenosyl-L-methionine <=> Cobalt-factor III + S-Adenosyl-L-homocysteine (R05808, EC 2.1.1.151). Catalysed by precorrin-2 C20-methyltransferase / precorrin-3B C17-methyltransferase: MGAD_10220.
Cobalt-precorrin 4 => Cobalt-precorrin 5A. Cobalt-precorrin 4 + S-Adenosyl-L-methionine <=> Cobalt-precorrin 5A + S-Adenosyl-L-homocysteine (R05810, EC 2.1.1.271). Catalysed by precorrin-4/cobalt-precorrin-4 C11-methyltransferase: cobM.
Cobalt-precorrin 6 => Cobalt-dihydro-precorrin 6. Cobalt-precorrin 6 + NADH + H+ <=> Cobalt-dihydro-precorrin 6 + NAD+ (R05812, EC 1.3.1.106). Catalysed by precorrin-6A/cobalt-precorrin-6A reductase: cobK.
Cobalt-dihydro-precorrin 6 => Cobalt-precorrin 7. Cobalt-dihydro-precorrin 6 + S-Adenosyl-L-methionine <=> Cobalt-precorrin 7 + S-Adenosyl-L-homocysteine + CO2 (R07774, EC 2.1.1.196). Catalysed by precorrin-6B C5,15-methyltransferase / cobalt-precorrin-6B C5,C15-methyltransferase: cobL.
Cobalt-precorrin 7 => Cobalt-precorrin 8. Cobalt-precorrin 7 + S-Adenosyl-L-methionine <=> Cobalt-precorrin 8 + S-Adenosyl-L-homocysteine (R07775, EC 2.1.1.289). Catalysed by precorrin-6B C5,15-methyltransferase / cobalt-precorrin-6B C5,C15-methyltransferase: cobL.
Cobalt-precorrin 8 <=> Cobyrinate (R05814, EC 5.4.99.60). Catalysed by precorrin-8X/cobalt-precorrin-8 methylmutase: cobH.
Cobyrinate => Cob(II)yrinate a,c diamide. Cobyrinate + 2 L-Glutamine + 2 ATP + 2 H2O <=> Cob(II)yrinate a,c diamide + 2 L-Glutamate + 2 ADP + 2 Orthophosphate (R05815, EC 6.3.5.11). Catalysed by cobyrinic acid a,c-diamide synthase: cobB_2.
Cob(I)yrinate a,c diamide => Adenosyl cobyrinate a,c diamide. Cob(I)yrinate a,c diamide + ATP <=> Adenosyl cobyrinate a,c diamide + Triphosphate (R05220, EC 2.5.1.17). Catalysed by cob(I)alamin adenosyltransferase: MGAD_55490; cob(I)alamin adenosyltransferase: cobO.
Uroporphyrinogen I => Coproporphyrinogen I. Uroporphyrinogen I <=> Coproporphyrinogen I + 4 CO2 (R04972, EC 4.1.1.37). Catalysed by uroporphyrinogen decarboxylase: hemE.
Protoporphyrin => Magnesium protoporphyrin. ATP + Protoporphyrin + Magnesium cation + H2O <=> ADP + Orthophosphate + Magnesium protoporphyrin + 2 H+ (R03877, EC 6.6.1.1). Catalysed by magnesium chelatase subunit D: MGAD_16250; magnesium chelatase subunit I: MGAD_32830.
Fe2+ => Fe3+. Oxygen + 4 Fe2+ + 4 H+ <=> 4 Fe3+ + 2 H2O (R00078, EC 1.16.3.1). Catalysed by bacterioferritin: bfr (MGAD_08270); multicopper oxidase: mmcO (MGAD_03330), MGAD_25330.
Biliverdin => Bilirubin. Bilirubin + Oxidised coenzyme F420-(gamma-Glu)n <=> Biliverdin + Reduced coenzyme F420-(gamma-Glu)n (R12481, EC 1.3.98.-). Catalysed by F420H(2)-dependent biliverdin reductase: MGAD_10280.
Heme => Heme O. Heme + H2O + trans,trans-Farnesyl diphosphate <=> Heme O + Diphosphate (R07411, EC 2.5.1.141). Catalysed by heme o synthase: ctaB (MGAD_12070).
Heme O => Heme A. Heme O + H2O + 2 Acceptor <=> Heme A + 2 Reduced acceptor (R07412, EC 1.17.99.9). Catalysed by heme a synthase: MGAD_12040.
Heme => Biliverdin-IX-delta + Fe2+. Heme + 3 Reduced acceptor + 3 Oxygen <=> Biliverdin-IX-delta + CO + Fe2+ + 3 Acceptor + 3 H2O (R11816, EC 1.14.99.58). Catalysed by heme oxygenase (biliverdin-IX-beta and delta-forming): MGAD_44280.
Heme => Biliverdin-IX-beta + Fe2+. Heme + 3 Reduced acceptor + 3 Oxygen <=> Biliverdin-IX-beta + CO + Fe2+ + 3 Acceptor + 3 H2O (R11817, EC 1.14.99.58). Catalysed by heme oxygenase (biliverdin-IX-beta and delta-forming): MGAD_44280.
Cob(I)alamin => Cobamide coenzyme. ATP + Cob(I)alamin <=> Triphosphate + Cobamide coenzyme (R01492, EC 2.5.1.17). Catalysed by cob(I)alamin adenosyltransferase: MGAD_55490; cob(I)alamin adenosyltransferase: cobO.
Cobinamide => Adenosyl cobinamide. ATP + Cobinamide <=> Triphosphate + Adenosyl cobinamide (R07268, EC 2.5.1.17). Catalysed by cob(I)alamin adenosyltransferase: MGAD_55490; cob(I)alamin adenosyltransferase: cobO.

[Compounds on the reference map, across all species]
L-Glutamate; Heme; Glycine; L-Threonine; Cobamide coenzyme; 5-Aminolevulinate; Bilirubin; Biliverdin; Cytochrome c; Cob(II)alamin; Siroheme; Cob(I)alamin; Porphobilinogen; Aquacob(III)alamin; Hydroxymethylbilane; Uroporphyrinogen III; Protoporphyrinogen IX; Hemoglobin; Chlorophyllide; Protoporphyrin; Precorrin 2; Uroporphyrin III; 4,5-Dioxopentanoate; Cyanocobalamin; Protochlorophyllide; L-Glutamyl-tRNA(Glu); Transferrin[Fe(II)]2; Dimethylbenzimidazole; Transferrin[Fe(III)]2; (R)-1-Aminopropan-2-ol; Coproporphyrinogen III; Aminoimidazole ribotide; Magnesium protoporphyrin; (S)-4-Amino-5-oxopentanoate; D-1-Aminopropan-2-ol O-phosphate; Magnesium protoporphyrin monomethyl ester; N1-(5-Phospho-alpha-D-ribosyl)-5,6-dimethylbenzimidazole; Chlorophyll a; Chlorophyll b; Uroporphyrinogen I; Uroporphyrin I; Coproporphyrinogen I; Coproporphyrin I; Coproporphyrin III; Precorrin 3A; Cobyrinate; Cobinamide; alpha-Ribazole; Coenzyme F430; Sirohydrochlorin; Apoferritin; Apotransferrin; Oxyhemoglobin; Myoglobin; Cytochrome a; Catalase; Peroxidase; (3Z)-Phycocyanobilin; Bilirubin beta-diglucuronide; L-Urobilinogen; I-Urobilinogen; D-Urobilinogen; L-Urobilin; Urobilin; D-Urobilin; Pheophytin a; Bacteriopheophytin; (3Z)-Phycoerythrobilin; (3Z)-Phytochromobilin; Precorrin 6Y; Precorrin 6X; Hydrogenobyrinate; Precorrin 3B; Precorrin 4; Precorrin 8X; Precorrin 5; Hydrogenobyrinate a,c diamide; Cob(II)yrinate a,c diamide; Cob(I)yrinate a,c diamide; Adenosyl cobyrinate a,c diamide; Adenosyl cobyrinate hexaamide; Adenosyl cobinamide; Adenosyl cobinamide phosphate; Adenosine-GDP-cobinamide; Bacteriochlorophyll a; Bacteriochlorophyll b; Cobalt-sirohydrochlorin; Cobalt-precorrin 4; Cobalt-precorrin 6; Cobalt-dihydro-precorrin 6; Cobalt-precorrin 8; 15,16-Dihydrobiliverdin; 13(1)-Hydroxy-magnesium-protoporphyrin IX 13-monomethyl ester; 13(1)-Oxo-magnesium-protoporphyrin IX 13-monomethyl ester; Divinylprotochlorophyllide; Divinyl chlorophyllide a; Divinylchlorophyll a; Zn-Bacteriochlorophyll a; L-Threonine O-3-phosphate; Fe2+; Fe3+; Heme A; Heme O; Cobalt-precorrin 5A; Cobalt-precorrin 5B; Cobalt-precorrin 7; 7(1)-Hydroxychlorophyllide a; Chlorophyllide b; Cobalt-factor III; Pheophorbide a; Red chlorophyll catabolite; Pyropheophorbide a; Primary fluorescent chlorophyll catabolite; 7(1)-Hydroxychlorophyll a; 3-Vinylbacteriochlorophyllide a; 3-Hydroxyethylbacteriochlorophyllide a; 3-Hydroxyethylchlorophyllide a; Bacteriochlorophyllide a; Bacteriochlorophyllide b; 8-Ethyl-12-methyl-3-vinylbacteriochlorophyllide d; Bacteriochlorophyllide d; Bacteriochlorophyllide c; Bacteriochlorophyll d; Bacteriochlorophyll c; Ferritin; 5-Oxo-delta-bilirubin; Geranylgeranyl bacteriochlorophyllide a; Fe-coproporphyrin III; 8,12-Diethyl-3-vinylbacteriochlorophyllide d; 12-Ethyl-8-propyl-3-vinylbacteriochlorophyllide d; 12-Ethyl-8-isobutyl-3-vinylbacteriochlorophyllide d; 8-Ethyl-12-methylbacteriochlorophyllide d; 8,12-Diethylbacteriochlorophyllide d; 12-Ethyl-8-propylbacteriochlorophyllide d; 12-Ethyl-8-isobutylbacteriochlorophyllide d; Geranylgeranyl bacteriochlorophyllide b; Nickel-sirohydrochlorin; Nickel-sirohydrochlorin a,c-diamide; 15,17(3)-Seco-F430-17(3)-acid; Bacteriochlorophyllide e; Biliverdin-IX-delta; Biliverdin-IX-beta; 5-Hydroxybenzimidazole; 12,18-Didecarboxysiroheme; Dihydro-heme d1; Heme d1; 5-Methoxybenzimidazole; 5-Methoxy-6-methylbenzimidazole

Name of this pathway: Porphyrin metabolism - Mycolicibacterium gadium
KEGG pathway mgad00860
Class: Metabolism > Metabolism of cofactors and vitamins

Porphyrins are a group of chemical compounds with the backbone ring structure consisting of four linked pyrrole units. Metal complexes of porphyrins, as well as those of corrinoids with the one-carbon shorter ring structure, play important biological roles. They include iron-containing heme, magnesium-containing chlorophyll, nickel-containing coenzyme F430 and cobalt-containing cobamide (such as vitamin B12 coenzyme) as shown in this map.

[Modules complete in this genome]
Cobalamin biosynthesis, cobyrinate a,c-diamide => cobalamin (M00122)
Siroheme biosynthesis, glutamyl-tRNA => siroheme (M00846)
Heme biosynthesis, bacteria, glutamyl-tRNA => coproporphyrin III => heme (M00926)

[Related pathways]
Purine metabolism; Alanine, aspartate and glutamate metabolism; Glycine, serine and threonine metabolism; Riboflavin metabolism
